L-lysine degradation via saccharopine pathway in Mangrovimonas yunxiaonensis

Class: Amino-acid degradation. Proteins placed by automatic annotation (unreviewed entries).

Sub-pathway: glutaryl-CoA from L-lysine
Step 6 of 6: dihydrolipoyllysine-residue succinyltransferase (EC 2.3.1.61). Genes: IA57_03450 (A0A084TMJ9)
  N(6)-[(R)-dihydrolipoyl]-L-lysyl-[protein] + succinyl-CoA = N(6)-[(R)-S(8)-succinyldihydrolipoyl]-L-lysyl-[protein] + CoA [RHEA:15213]
